A KEGG organism pathway
Organism: Vreelandella sulfidaeris (Prokaryotes > Bacteria > other Gammaproteobacteria > Vreelandella)
Derived from the reference map by orthology, which does not show that the pathway is active here.

Reaction sequence 1 (genes listed for only part of it)
1) Glycine => L-Serine. 5,10-Methylenetetrahydrofolate + Glycine + H2O <=> Tetrahydrofolate + L-Serine (R00945, EC 2.1.2.1). Catalysed by glycine hydroxymethyltransferase: HSBAA_19110.
2) L-Serine => Hydroxypyruvate. L-Serine + Glyoxylate <=> Hydroxypyruvate + Glycine (R00588, EC 2.6.1.45). Catalysed by alanine-glyoxylate transaminase / serine-glyoxylate transaminase / serine-pyruvate transaminase: HSBAA_52090.
3) Hydroxypyruvate => D-Glycerate. Reaction R01388. No gene is listed for this step.
4) D-Glycerate => 2-Phospho-D-glycerate. Reaction R08572. No gene is listed for this step.
5) 2-Phospho-D-glycerate <=> Phosphoenolpyruvate. 2-Phospho-D-glycerate <=> Phosphoenolpyruvate + H2O (R00658, EC 4.2.1.11). Catalysed by enolase 1/2/3: HSBAA_10550, HSBAA_10560.
6) Phosphoenolpyruvate => Oxaloacetate. Orthophosphate + Oxaloacetate <=> H2O + Phosphoenolpyruvate + CO2 (R00345, EC 4.1.1.31). Catalysed by phosphoenolpyruvate carboxylase: HSBAA_26220.
7) Oxaloacetate => (S)-Malate. (S)-Malate + NAD+ <=> Oxaloacetate + NADH + H+ (R00342, EC 1.1.1.37). Catalysed by malate dehydrogenase: HSBAA_20500.
8) (S)-Malate => L-Malyl-CoA. Reaction R01256. No gene is listed for this step.
9) L-Malyl-CoA => Glyoxylate. Reaction R00473. No gene is listed for this step.
10) Glyoxylate => Glycine. Reaction R00588 (HSBAA_52090), as in step 2 of reaction sequence 1.

Reaction sequence 2 (genes listed for only part of it)
1) 3-Phospho-D-glycerate => 3-Phosphonooxypyruvate. 3-Phospho-D-glycerate + NAD+ <=> 3-Phosphonooxypyruvate + NADH + H+ (R01513, EC 1.1.1.95). Catalysed by D-3-phosphoglycerate dehydrogenase / 2-oxoglutarate reductase: HSBAA_61730.
2) 3-Phosphonooxypyruvate => O-Phospho-L-serine. Reaction R04173. No gene is listed for this step.
3) O-Phospho-L-serine => L-Serine. O-Phospho-L-serine + H2O <=> L-Serine + Orthophosphate (R00582, EC 3.1.3.3). Catalysed by phosphoserine phosphatase: HSBAA_23030.

Reaction sequence 3 (genes listed for only part of it)
1) D-Ribulose 5-phosphate + Formaldehyde => D-arabino-Hex-3-ulose 6-phosphate. Reaction R05338. No gene is listed for this step.
2) D-arabino-Hex-3-ulose 6-phosphate => D-Fructose 6-phosphate. Reaction R05339. No gene is listed for this step.
3) D-Fructose 6-phosphate => D-Fructose 1,6-bisphosphate. ATP + D-Fructose 6-phosphate <=> ADP + D-Fructose 1,6-bisphosphate (R00756, EC 2.7.1.11). Catalysed by ATP-dependent phosphofructokinase / diphosphate-dependent phosphofructokinase: HSBAA_28250.
4) D-Fructose 1,6-bisphosphate <=> D-Glyceraldehyde 3-phosphate. D-Fructose 1,6-bisphosphate <=> Glycerone phosphate + D-Glyceraldehyde 3-phosphate (R01068, EC 4.1.2.13). Catalysed by fructose-bisphosphate aldolase, class II: HSBAA_00890; fructose-bisphosphate aldolase, class I: fbaB (HSBAA_59250).

Further reactions
  Acetate <=> Acetyl-CoA. ATP + Acetate + CoA <=> AMP + Diphosphate + Acetyl-CoA (R00235, EC 6.2.1.1). Catalysed by acetyl-CoA synthetase: HSBAA_41030.
  (2R)-3-Sulfolactate => 3-Sulfopyruvate. (2R)-3-Sulfolactate + NAD+ <=> 3-Sulfopyruvate + NADH + H+ (R07136, EC 1.1.1.37). Catalysed by malate dehydrogenase: HSBAA_20500.
  L-Serine => 5,10-Methylenetetrahydromethanopterin. L-Serine + 5,6,7,8-Tetrahydromethanopterin <=> 5,10-Methylenetetrahydromethanopterin + Glycine + H2O (R09099, EC 2.1.2.1). Catalysed by glycine hydroxymethyltransferase: HSBAA_19110.
  2-Phospho-D-glycerate <=> 3-Phospho-D-glycerate (R01518, EC 5.4.2.12). Catalysed by 2,3-bisphosphoglycerate-independent phosphoglycerate mutase: HSBAA_00660.
  Formate => CO2. Formate + NAD+ <=> H+ + CO2 + NADH (R00519, EC 1.17.1.9). Catalysed by formate dehydrogenase iron-sulfur subunit: HSBAA_58530; formate dehydrogenase subunit gamma: HSBAA_58510.
  Pyruvate => Phosphoenolpyruvate. ATP + Pyruvate + H2O <=> AMP + Phosphoenolpyruvate + Orthophosphate (R00199, EC 2.7.9.2). Catalysed by pyruvate, water dikinase: HSBAA_36230.
  S-(Hydroxymethyl)glutathione => S-Formylglutathione. S-(Hydroxymethyl)glutathione + NAD+ <=> S-Formylglutathione + NADH + H+ (R06983, EC 1.1.1.284). Catalysed by S-(hydroxymethyl)glutathione dehydrogenase / alcohol dehydrogenase: HSBAA_49180.
  S-Formylglutathione => Formate. S-Formylglutathione + H2O <=> Formate + Glutathione (R00527, EC 3.1.2.12). Catalysed by S-formylglutathione hydrolase: HSBAA_49160.

Name of this pathway: Methane metabolism - Vreelandella sulfidaeris
KEGG pathway hsr00680
Class: Metabolism > Energy metabolism

Methane is metabolized principally by methanotrophs and methanogens in the global carbon cycle. Methanotrophs consume methane as the only source of carbon, while methanogens produce methane as a metabolic byproduct. Methylotrophs, which are microorganisms that can obtain energy for growth by oxidizing one-carbon compounds, such as methanol and methane, are situated between methanotrophs and methanogens. Methanogens can obtain energy for growth by converting a limited number of substrates to methane under anaerobic conditions. Three types of methanogenic pathways are known: CO2 to methane, methanol to methane, and acetate to methane. Methanogens use 2-mercaptoethanesulfonate (CoM; coenzyme M) as the terminal methyl carrier in methanogenesis and have four enzymes for CoM biosynthesis. Coenzyme B-Coenzyme M heterodisulfide reductase (Hdr), requiring for the final reaction steps of methanogenic pathway, is divided into two types: cytoplasmic HdrABC in most methanogens and membrane-bound HdrED in Methanosarcina species. In methanotrophs and methyltrophs methane is oxidized to form formaldehyde, which is at the diverging point for further oxidation to CO2 for energy source and assimilation for biosynthesis. There are three pathways that convert formaldehyde to C2 or C3 compounds: serine pathway, ribulose monophosphate pathway, and xylulose monophosphate pathway. The first two pathways are found in prokaryotes and the third is found in yeast. As a special case of methylotrophs, various amines can be used as carbon sources in trimethylamine metabolism.
